# Pentose and glucuronate interconversions - Desulfoferula mesophila
KEGG pathway dmp00040
Organism: Desulfoferula mesophila (Prokaryotes > Bacteria > Thermodesulfobacteriota > Desulfoferula)
The steps and any description are KEGG's general ones. This genome's genes are matched to them by orthology.
Class: Metabolism > Carbohydrate metabolism

Reactions:
UDP-glucose <=> UDP-glucuronate. UDP-glucose + H2O + 2 NAD+ <=> UDP-glucuronate + 2 NADH + 2 H+ (R00286, EC 1.1.1.22). Catalysed by UDPglucose 6-dehydrogenase: FAK_22570.
Xylitol <=> D-Xylulose. Xylitol + NAD+ <=> D-Xylulose + NADH + H+ (R01896, EC 1.1.1.14). Catalysed by L-iditol 2-dehydrogenase: FAK_16150, FAK_40100.
D-Ribulose 5-phosphate <=> D-Xylulose 5-phosphate (R01529, EC 5.1.3.1). Catalysed by ribulose-phosphate 3-epimerase: FAK_03600.
D-Ribulose 1-phosphate <=> Glycerone phosphate + Glycolaldehyde (R12696, EC 4.1.2.17). Catalysed by L-fuculose-phosphate aldolase: fucA (FAK_28710).
